Riboflavin biosynthesis in Aliivibrio wodanis

Class: Cofactor biosynthesis. Proteins placed by automatic annotation (unreviewed entries).

Sub-pathway: 2-hydroxy-3-oxobutyl phosphate from D-ribulose 5-phosphate
Step 1 of 1: 3,4-dihydroxy-2-butanone-4-phosphate synthase (EC 4.1.99.12). Genes: ribBA (AWOD_I_0671, A0A090IR64)
  D-ribulose 5-phosphate = (2S)-2-hydroxy-3-oxobutyl phosphate + formate + H(+) [RHEA:18457]

Sub-pathway: 5-amino-6-(D-ribitylamino)uracil from GTP
Step 1 of 4: GTP cyclohydrolase II (EC 3.5.4.25). Genes: ribA (AWOD_I_1182, A0A090IKQ3)
  GTP + 4 H2O = 2,5-diamino-6-hydroxy-4-(5-phosphoribosylamino)-pyrimidine + formate + 2 phosphate + 3 H(+) [RHEA:23704]
Step 2 of 4: diaminohydroxyphosphoribosylaminopyrimidine deaminase (EC 3.5.4.26); 5-amino-6-(5-phosphoribosylamino)uracil reductase (EC 1.1.1.193). Genes: ribD (AWOD_I_0669, A0A090IN90)
  2,5-diamino-6-hydroxy-4-(5-phosphoribosylamino)-pyrimidine + H2O + H(+) = 5-amino-6-(5-phospho-D-ribosylamino)uracil + NH4(+) [RHEA:21868]
  5-amino-6-(5-phospho-D-ribitylamino)uracil + NADP(+) = 5-amino-6-(5-phospho-D-ribosylamino)uracil + NADPH + H(+) [RHEA:17845]

Sub-pathway: riboflavin from 2-hydroxy-3-oxobutyl phosphate and 5-amino-6-(D-ribitylamino)uracil
Step 1 of 2: 6,7-dimethyl-8-ribityllumazine synthase (EC 2.5.1.78). Genes: ribH (AWOD_I_0672, A0A090IJL1)
  (2S)-2-hydroxy-3-oxobutyl phosphate + 5-amino-6-(D-ribitylamino)uracil = 6,7-dimethyl-8-(1-D-ribityl)lumazine + phosphate + 2 H2O + H(+) [RHEA:26152]
